Thiamine diphosphate biosynthesis in Frondihabitans australicus

Class: Cofactor biosynthesis. Proteins placed by automatic annotation (unreviewed entries).

Sub-pathway: thiamine diphosphate from thiamine phosphate
Step 1 of 1: thiamine-phosphate kinase (EC 2.7.4.16). Genes: thiL (C8E83_0743, A0A495ICK0)
  thiamine phosphate + ATP = thiamine diphosphate + ADP [RHEA:15913]
